Gut microbiome atlas model msp_0160: Lysine degradation
Organism: [Faecalitalea] sp. UBA637 (metagenomic species pangenome msp_0160)
5 reactions.
The model file names no subsystems; reactions are grouped by the subsystem or pathway that their identifiers have in BiGG, VMH, KEGG or MetaCyc, so a group may be only a fragment of its pathway.

reaction | equation | compartment | EC | gene rule | PMID
L-Lysine carboxy-lyase | L-Lysine + H+ → CO2 + Cadaverine | cytosol | 4.1.1.18 | - | -
4-Trimethylammoniobutanal:NAD+ 1-oxidoreductase | H2O + NAD + 4-Trimethylammoniobutanal → NADH + 2 H+ + gamma-butyrobetaine | cytosol | 1.2.1.3, 1.2.1.47 | - | -
5,10-Methylenetetrahydrofolate:glycine hydroxymethyltransferase | Glycine + 4-Trimethylammoniobutanal ⇌ 3-Hydroxy-N6,N6,N6-trimethyl-L-lysine | cytosol | 2.1.2.1, 4.1.2.- | - | -
L-erythro-3,5-diaminohexanoate:NAD+ oxidoreductase (deaminating) | NADH + NH3 + H+ + (S)-5-Amino-3-oxohexanoate → H2O + NAD + (3S,5S)-3,5-Diaminocaproate | cytosol | 1.4.1.11 | - | -
D-Lysine:2-oxocarboxylate aminotransferase | D-Lysine + 2-Oxo acid ⇌ H+ + 2-Oxo-6-aminocaproate + D-Amino acid | cytosol | 2.6.1.21 | - | -